Polypeptide chain elongation in Pseudovibrio exalbescens

Class: Protein biosynthesis. Proteins placed by automatic annotation (unreviewed entries).

Other members. Genes: efp (A3843_10780, A0A1U7JH31)
